Glycerophospholipid metabolism in Thermomonospora curvata DSM 43183
Subsystem of EMBL GEMs Thermomonospora curvata DSM 43183, a genome-scale metabolic model of Thermomonospora curvata DSM 43183. It holds 69 reactions and 18 genes.
The model file names no subsystems; reactions are grouped by the subsystem or pathway that their identifiers have in BiGG, VMH, KEGG or MetaCyc, so a group may be only a fragment of its pathway.

1. Acyl-(acyl carrier protein):phosphate acyltransferase (C12:0) (ACPPAT120)
   Dodecanoyl-ACP (n-C12:0ACP) + H+ + Phosphate → Acyl carrier protein + Dodecanoly-phosphate (n-C12:0)  (cytosol)
   Genes: WP_012851228.1

2. Acylphosphatase (C12:0) (APH120)
   Dodecanoly-phosphate (n-C12:0) + H2O → Dodecanoate (n-C12:0) + 2 H+ + Phosphate  (cytosol)
   Genes: WP_012853753.1

3. 2-acyl-glycerophospho-ethanolamine acyltransferase (n-C12:0) (2AGPEAT120)
   2-Acyl-sn-glycero-3-phosphoethanolamine (n-C12:0) + ATP + Dodecanoate (n-C12:0) → AMP + Phosphatidylethanolamine (didodecanoyl, n-C12:0) + Diphosphate  (cytosol)

4. Acyl-(acyl carrier protein):phosphate acyltransferase (C14:0) (ACPPAT140)
   H+ + Myristoyl-ACP (n-C14:0ACP) + Phosphate → Acyl carrier protein + Tetradecanoyl-phosphate (n-C14:0)  (cytosol)
   Genes: WP_012851228.1

5. Acylphosphatase (C14:0) (APH140)
   H2O + Tetradecanoyl-phosphate (n-C14:0) → 2 H+ + Phosphate + Tetradecanoate (n-C14:0)  (cytosol)
   Genes: WP_012853753.1

6. 2-acyl-glycerophospho-ethanolamine acyltransferase (n-C14:0) (2AGPEAT140)
   2-Acyl-sn-glycero-3-phosphoethanolamine (n-C14:0) + ATP + Tetradecanoate (n-C14:0) → AMP + Phosphatidylethanolamine (ditetradecanoyl, n-C14:0) + Diphosphate  (cytosol)

7. 2-acyl-glycerophospho-glycerol acyltransferase (n-C14:0) (2AGPGAT140)
   2-Acyl-sn-glycero-3-phosphoglycerol (n-C14:0) + ATP + Tetradecanoate (n-C14:0) → AMP + Phosphatidylglycerol (ditetradecanoyl, n-C14:0) + Diphosphate  (cytosol)

8. Acyl-(acyl carrier protein):phosphate acyltransferase (C14:1) (ACPPAT141)
   H+ + Phosphate + Cis-tetradec-7-enoyl-[acyl-carrier protein] (n-C14:1) → Acyl carrier protein + Tetradecanoyl-phosphate (n-C14:1)  (cytosol)
   Genes: WP_012851228.1

9. Acylphosphatase (C14:1) (APH141)
   H2O + Tetradecanoyl-phosphate (n-C14:1) → 2 H+ + Phosphate + Tetradecenoate (n-C14:1)  (cytosol)
   Genes: WP_012853753.1

10. 2-acyl-glycerophospho-ethanolamine acyltransferase (n-C14:1) (2AGPEAT141)
   2-Acyl-sn-glycero-3-phosphoethanolamine (n-C14:1) + ATP + Tetradecenoate (n-C14:1) → AMP + Phosphatidylethanolamine (ditetradec-7-enoyl, n-C14:1) + Diphosphate  (cytosol)

11. 2-acyl-glycerophospho-glycerol acyltransferase (n-C14:1) (2AGPGAT141)
   2-Acyl-sn-glycero-3-phosphoglycerol (n-C14:1) + ATP + Tetradecenoate (n-C14:1) → AMP + Phosphatidylglycerol (ditetradec-7-enoyl, n-C14:1) + Diphosphate  (cytosol)

12. Acyl-(acyl carrier protein):phosphate acyltransferase (C16:0) (ACPPAT160)
   H+ + Palmitoyl-ACP (n-C16:0ACP) + Phosphate → Acyl carrier protein + Hexadecanoyl-phosphate (n-C16:0)  (cytosol)
   Genes: WP_012851228.1

13. Acyl-phosphate:glycerol-3-phosphate acyltransferase (C16:0) (APG3PAT160)
   Glycerol 3-phosphate + Hexadecanoyl-phosphate (n-C16:0) → 1-hexadecanoyl-sn-glycerol 3-phosphate + H+ + Phosphate  (cytosol)

14. 1-hexadecanoyl-sn-glycerol 3-phosphate O-acyltransferase (n-C16:0) (AGPAT160), EC 2.3.1.51
   1-hexadecanoyl-sn-glycerol 3-phosphate + Palmitoyl-ACP (n-C16:0ACP) → Acyl carrier protein + 1,2-dihexadecanoyl-sn-glycerol 3-phosphate  (cytosol)
   Genes: WP_012853370.1

15. CDP-diacylglycerol synthetase (n-C16:0) (DASYN160), EC 2.7.7.41
   CTP + H+ + 1,2-dihexadecanoyl-sn-glycerol 3-phosphate → CDP-1,2-dihexadecanoylglycerol + Diphosphate  (cytosol)
   Genes: WP_012853650.1 or WP_012853728.1

16. CDPPT160
   CDP-1,2-dihexadecanoylglycerol + Myo-Inositol → CMP + H+ + Phosphatidyl 1D myo inositol  (cytosol)
   Genes: WP_012852450.1

17. Phosphatidylglycerol synthase (n-C16:0) (PGSA160), EC 2.7.8.5
   CDP-1,2-dihexadecanoylglycerol + Glycerol 3-phosphate → CMP + H+ + Phosphatidylglycerophosphate (dihexadecanoyl, n-C16:0)  (cytosol)
   Genes: WP_012852785.1 or WP_012853627.1

18. Acylphosphatase (C16:0) (APH160)
   H2O + Hexadecanoyl-phosphate (n-C16:0) → 2 H+ + Hexadecanoate (n-C16:0) + Phosphate  (cytosol)
   Genes: WP_012853753.1

19. 2-acyl-glycerophospho-ethanolamine acyltransferase (n-C16:0) (2AGPEAT160), EC 2.3.1.40
   2-Acyl-sn-glycero-3-phosphoethanolamine (n-C16:0) + ATP + Hexadecanoate (n-C16:0) → AMP + Phosphatidylethanolamine (dihexadecanoyl, n-C16:0) + Diphosphate  (cytosol)

20. 2-acyl-glycerophospho-glycerol acyltransferase (n-C16:0) (2AGPGAT160)
   2-Acyl-sn-glycero-3-phosphoglycerol (n-C16:0) + ATP + Hexadecanoate (n-C16:0) → AMP + Phosphatidylglycerol (dihexadecanoyl, n-C16:0) + Diphosphate  (cytosol)

21. Acyl-(acyl carrier protein):phosphate acyltransferase (C16:1) (ACPPAT161)
   H+ + Cis-hexadec-9-enoyl-[acyl-carrier protein] (n-C16:1) + Phosphate → Acyl carrier protein + Hexadecanoyl-phosphate (n-C16:1)  (cytosol)
   Genes: WP_012851228.1

22. Acylphosphatase (C16:1) (APH161)
   H2O + Hexadecanoyl-phosphate (n-C16:1) → 2 H+ + Hexadecenoate (n-C16:1) + Phosphate  (cytosol)
   Genes: WP_012853753.1

23. 2-acyl-glycerophospho-ethanolamine acyltransferase (n-C16:1) (2AGPEAT161)
   2-Acyl-sn-glycero-3-phosphoethanolamine (n-C16:1) + ATP + Hexadecenoate (n-C16:1) → AMP + Phosphatidylethanolamine (dihexadec-9enoyl, n-C16:1) + Diphosphate  (cytosol)

24. 2-acyl-glycerophospho-glycerol acyltransferase (n-C16:1) (2AGPGAT161)
   2-Acyl-sn-glycero-3-phosphoglycerol (n-C16:1) + ATP + Hexadecenoate (n-C16:1) → AMP + Phosphatidylglycerol (dihexadec-9-enoyl, n-C16:1) + Diphosphate  (cytosol)

25. Acyl-(acyl carrier protein):phosphate acyltransferase (C18:0) (ACPPAT180)
   H+ + Octadecanoyl-ACP (n-C18:0ACP) + Phosphate → Acyl carrier protein + Octadecanoyl-phosphate (n-C18:0)  (cytosol)
   Genes: WP_012851228.1

26. Acylphosphatase (C18:0) (APH180)
   H2O + Octadecanoyl-phosphate (n-C18:0) → 2 H+ + Octadecanoate (n-C18:0) + Phosphate  (cytosol)
   Genes: WP_012853753.1

27. 2-acyl-glycerophospho-ethanolamine acyltransferase (n-C18:0) (2AGPEAT180), EC 2.3.1.40
   2-Acyl-sn-glycero-3-phosphoethanolamine (n-C18:0) + ATP + Octadecanoate (n-C18:0) → AMP + Phosphatidylethanolamine (dioctadecanoyl, n-C18:0) + Diphosphate  (cytosol)

28. 2-acyl-glycerophospho-glycerol acyltransferase (n-C18:0) (2AGPGAT180)
   2-Acyl-sn-glycero-3-phosphoglycerol (n-C18:0) + ATP + Octadecanoate (n-C18:0) → AMP + Phosphatidylglycerol (dioctadecanoyl, n-C18:0) + Diphosphate  (cytosol)

29. Acyl-(acyl carrier protein):phosphate acyltransferase (C18:1) (ACPPAT181)
   H+ + Cis-octadec-11-enoyl-[acyl-carrier protein] (n-C18:1) + Phosphate → Acyl carrier protein + Octadecanoyl-phosphate (n-C18:1)  (cytosol)
   Genes: WP_012851228.1

30. Acylphosphatase (C18:1) (APH181)
   H2O + Octadecanoyl-phosphate (n-C18:1) → 2 H+ + Octadecenoate (n-C18:1) + Phosphate  (cytosol)
   Genes: WP_012853753.1

31. 2-acyl-glycerophospho-ethanolamine acyltransferase (n-C18:1) (2AGPEAT181)
   2-Acyl-sn-glycero-3-phosphoethanolamine (n-C18:1) + ATP + Octadecenoate (n-C18:1) → AMP + Phosphatidylethanolamine (dioctadec-11-enoyl, n-C18:1) + Diphosphate  (cytosol)

32. 2-acyl-glycerophospho-glycerol acyltransferase (n-C18:1) (2AGPGAT181)
   2-Acyl-sn-glycero-3-phosphoglycerol (n-C18:1) + ATP + Octadecenoate (n-C18:1) → AMP + Phosphatidylglycerol (dioctadec-11-enoyl, n-C18:1) + Diphosphate  (cytosol)

33. Aldose reductase (acetol) (ALR4x)
   Acetol + H+ + NADH → (R)-Propane-1,2-diol + NAD+  (cytosol)

34. Diacylglycerol kinase (n-C12:0) (DAGK120)
   1,2-Diacyl-sn-glycerol (didodecanoyl, n-C12:0) + ATP → ADP + H+ + 1,2-didodecanoyl-sn-glycerol 3-phosphate  (cytosol)
   Genes: WP_012854010.1

35. CDP-diacylglycerol synthetase (n-C12:0) (DASYN120), EC 2.7.7.41
   CTP + H+ + 1,2-didodecanoyl-sn-glycerol 3-phosphate → CDP-1,2-didodecanoylglycerol + Diphosphate  (cytosol)
   Genes: WP_012853650.1

36. Phosphatidylglycerol synthase (n-C12:0) (PGSA120), EC 2.7.8.5
   CDP-1,2-didodecanoylglycerol + Glycerol 3-phosphate → CMP + H+ + Phosphatidylglycerophosphate (didodecanoyl, n-C12:0)  (cytosol)

37. Phosphatidylglycerol phosphate phosphatase (n-C14:0) (PGPP120), EC 3.1.3.27
   H2O + Phosphatidylglycerophosphate (didodecanoyl, n-C12:0) → Phosphatidylglycerol (didodecanoyl, n-C12:0) + Phosphate  (cytosol)

38. Diacylglycerol kinase (n-C14:0) (DAGK140)
   1,2-Diacyl-sn-glycerol (ditetradecanoyl, n-C14:0) + ATP → ADP + H+ + 1,2-ditetradecanoyl-sn-glycerol 3-phosphate  (cytosol)
   Genes: WP_012854010.1

39. Diacylglycerol kinase (n-C16:0) (DAGK160), EC 2.7.1.107
   1,2-Diacyl-sn-glycerol (dihexadecanoyl, n-C16:0) + ATP → ADP + H+ + 1,2-dihexadecanoyl-sn-glycerol 3-phosphate  (cytosol)
   Genes: WP_012854010.1 or WP_012854181.1

40. Diacylglycerol kinase (n-C16:1) (DAGK161)
   1,2-Diacyl-sn-glycerol (dihexadec-9-enoyl, n-C16:1) + ATP → ADP + H+ + 1,2-dihexadec-9-enoyl-sn-glycerol 3-phosphate  (cytosol)
   Genes: WP_012854010.1

41. Diacylglycerol kinase (n-C18:0) (DAGK180)
   1,2-Diacyl-sn-glycerol (dioctadecanoyl, n-C18:0) + ATP → ADP + H+ + 1,2-dioctadecanoyl-sn-glycerol 3-phosphate  (cytosol)
   Genes: WP_012854010.1

42. Diacylglycerol kinase (n-C18:1) (DAGK181)
   1,2-Diacyl-sn-glycerol (dioctadec-11-enoyl, n-C18:1) + ATP → ADP + H+ + 1,2-dioctadec-11-enoyl-sn-glycerol 3-phosphate  (cytosol)
   Genes: WP_012854010.1

43. CDP-diacylglycerol synthetase (n-C18:1) (DASYN181), EC 2.7.7.41
   CTP + H+ + 1,2-dioctadec-11-enoyl-sn-glycerol 3-phosphate → CDP-1,2-dioctadec-11-enoylglycerol + Diphosphate  (cytosol)
   Genes: WP_012853650.1

44. CDP-Diacylglycerol pyrophostatase (n-C18:1) (CDAPPA181), EC 3.6.1.26
   CDP-1,2-dioctadec-11-enoylglycerol + H2O → CMP + 2 H+ + 1,2-dioctadec-11-enoyl-sn-glycerol 3-phosphate  (cytosol)

45. Glycerophosphodiester phosphodiesterase (Glycerophosphoethanolamine) (GPDDA2), EC 3.1.4.46
   Sn-Glycero-3-phosphoethanolamine + H2O → Ethanolamine + Glycerol 3-phosphate + H+  (cytosol)
   Genes: WP_012850566.1 or WP_012850588.1 or WP_012852723.1 or WP_012854424.1

46. Glycerol-3-phosphate dehydrogenase (NAD) (G3PD1), EC 1.1.1.94
   Glycerol 3-phosphate + NAD+ ⇌ Dihydroxyacetone phosphate + H+ + NADH  (cytosol)
   Genes: WP_012852154.1 or WP_012853778.1 or WP_012853856.1 or WP_012854561.1

47. Lysophospholipase L2 (2-acylglycerophosphoglycerol, n-C16:0) (LPLIPAL2G160)
   2-Acyl-sn-glycero-3-phosphoglycerol (n-C16:0) + H2O → Glycerophosphoglycerol + H+ + Hexadecanoate (n-C16:0)  (cytosol)

48. Glycerophosphodiester phosphodiesterase (Glycerophosphoglycerol) (GPDDA4), EC 3.1.4.46
   Glycerophosphoglycerol + H2O → Glycerol + Glycerol 3-phosphate + H+  (cytosol)
   Genes: WP_012850588.1

49. Phosphatidate phosphatase (periplasmic, n-C14:0) (PAPA140pp)
   H2O + 1,2-ditetradecanoyl-sn-glycerol 3-phosphate → 1,2-Diacyl-sn-glycerol (ditetradecanoyl, n-C14:0) + Phosphate  (periplasm)

50. Phosphatidate phosphatase (periplasmic, n-C16:1) (PAPA161pp)
   H2O + 1,2-dihexadec-9-enoyl-sn-glycerol 3-phosphate → 1,2-Diacyl-sn-glycerol (dihexadec-9-enoyl, n-C16:1) + Phosphate  (periplasm)

51. Phosphatidate phosphatase (periplasmic, n-C18:0) (PAPA180pp)
   H2O + 1,2-dioctadecanoyl-sn-glycerol 3-phosphate → 1,2-Diacyl-sn-glycerol (dioctadecanoyl, n-C18:0) + Phosphate  (periplasm)

52. Phosphatidate phosphatase (periplasmic, n-C18:1) (PAPA181pp)
   H2O + 1,2-dioctadec-11-enoyl-sn-glycerol 3-phosphate → 1,2-Diacyl-sn-glycerol (dioctadec-11-enoyl, n-C18:1) + Phosphate  (periplasm)

53. Phosphatidylglycerol phosphate phosphatase (periplasm, n-C16:0) (PGPP160pp), EC 3.1.3.27
   H2O + Phosphatidylglycerophosphate (dihexadecanoyl, n-C16:0) → Phosphatidylglycerol (dihexadecanoyl, n-C16:0) + Phosphate  (periplasm)

54. Phospholipase A1 (phosphatidylglycerol, n-C16:0) (periplasm) (PLIPA1G160pp)
   H2O + Phosphatidylglycerol (dihexadecanoyl, n-C16:0) → 2-Acyl-sn-glycero-3-phosphoglycerol (n-C16:0) + H+ + Hexadecanoate (n-C16:0)  (periplasm)

55. Phospholipase A1 (phosphatidylethanolamine, n-C12:0) (periplasm) (PLIPA1E120pp)
   H2O + Phosphatidylethanolamine (didodecanoyl, n-C12:0) → 2-Acyl-sn-glycero-3-phosphoethanolamine (n-C12:0) + Dodecanoate (n-C12:0) + H+  (periplasm)

56. Phospholipase A1 (phosphatidylethanolamine, n-C14:0) (periplasm) (PLIPA1E140pp)
   H2O + Phosphatidylethanolamine (ditetradecanoyl, n-C14:0) → 2-Acyl-sn-glycero-3-phosphoethanolamine (n-C14:0) + H+ + Tetradecanoate (n-C14:0)  (periplasm)

57. Phospholipase A1 (phosphatidylethanolamine, n-C14:1) (periplasm) (PLIPA1E141pp)
   H2O + Phosphatidylethanolamine (ditetradec-7-enoyl, n-C14:1) → 2-Acyl-sn-glycero-3-phosphoethanolamine (n-C14:1) + H+ + Tetradecenoate (n-C14:1)  (periplasm)

58. Phospholipase A1 (phosphatidylethanolamine, n-C16:0) (periplasm) (PLIPA1E160pp), EC 3.1.1.32
   H2O + Phosphatidylethanolamine (dihexadecanoyl, n-C16:0) → 2-Acyl-sn-glycero-3-phosphoethanolamine (n-C16:0) + H+ + Hexadecanoate (n-C16:0)  (periplasm)

59. Phospholipase A1 (phosphatidylethanolamine, n-C16:1) (periplasm) (PLIPA1E161pp)
   H2O + Phosphatidylethanolamine (dihexadec-9enoyl, n-C16:1) → 2-Acyl-sn-glycero-3-phosphoethanolamine (n-C16:1) + H+ + Hexadecenoate (n-C16:1)  (periplasm)

60. Phospholipase A1 (phosphatidylethanolamine, n-C18:0) (periplasm) (PLIPA1E180pp), EC 3.1.1.32
   H2O + Phosphatidylethanolamine (dioctadecanoyl, n-C18:0) → 2-Acyl-sn-glycero-3-phosphoethanolamine (n-C18:0) + H+ + Octadecanoate (n-C18:0)  (periplasm)

61. Phospholipase A1 (phosphatidylethanolamine, n-C18:1) (periplasm) (PLIPA1E181pp)
   H2O + Phosphatidylethanolamine (dioctadec-11-enoyl, n-C18:1) → 2-Acyl-sn-glycero-3-phosphoethanolamine (n-C18:1) + H+ + Octadecenoate (n-C18:1)  (periplasm)

62. Phospholipase A1 (phosphatidylglycerol, n-C14:0) (periplasm) (PLIPA1G140pp)
   H2O + Phosphatidylglycerol (ditetradecanoyl, n-C14:0) → 2-Acyl-sn-glycero-3-phosphoglycerol (n-C14:0) + H+ + Tetradecanoate (n-C14:0)  (periplasm)

63. Phospholipase A1 (phosphatidylglycerol, n-C14:1) (periplasm) (PLIPA1G141pp)
   H2O + Phosphatidylglycerol (ditetradec-7-enoyl, n-C14:1) → 2-Acyl-sn-glycero-3-phosphoglycerol (n-C14:1) + H+ + Tetradecenoate (n-C14:1)  (periplasm)

64. Phospholipase A1 (phosphatidylglycerol, n-C16:1) (periplasm) (PLIPA1G161pp)
   H2O + Phosphatidylglycerol (dihexadec-9-enoyl, n-C16:1) → 2-Acyl-sn-glycero-3-phosphoglycerol (n-C16:1) + H+ + Hexadecenoate (n-C16:1)  (periplasm)

65. Phospholipase A1 (phosphatidylglycerol, n-C18:0) (periplasm) (PLIPA1G180pp)
   H2O + Phosphatidylglycerol (dioctadecanoyl, n-C18:0) → 2-Acyl-sn-glycero-3-phosphoglycerol (n-C18:0) + H+ + Octadecanoate (n-C18:0)  (periplasm)

66. Phospholipase A1 (phosphatidylglycerol, n-C18:1) (periplasm) (PLIPA1G181pp)
   H2O + Phosphatidylglycerol (dioctadec-11-enoyl, n-C18:1) → 2-Acyl-sn-glycero-3-phosphoglycerol (n-C18:1) + H+ + Octadecenoate (n-C18:1)  (periplasm)

67. Cardiolipin hydrolase (periplasm, n-C12:0) (CLPNH120pp)
   Cardiolipin (tetradodecanoyl, n-C12:0) + H2O → H+ + 1,2-didodecanoyl-sn-glycerol 3-phosphate + Phosphatidylglycerol (didodecanoyl, n-C12:0)  (periplasm)

68. Phosphatidate phosphatase (periplasmic, n-C12:0) (PAPA120pp)
   H2O + 1,2-didodecanoyl-sn-glycerol 3-phosphate → 1,2-Diacyl-sn-glycerol (didodecanoyl, n-C12:0) + Phosphate  (periplasm)

69. Cardiolipin synthase (periplasmic, n-C12:0) (CLPNS120pp)
   2 Phosphatidylglycerol (didodecanoyl, n-C12:0) ⇌ Cardiolipin (tetradodecanoyl, n-C12:0) + Glycerol  (periplasm)